A KEGG organism pathway
Organism: Leptotrichia hofstadii (Prokaryotes > Bacteria > Fusobacteriota > Leptotrichia)
The steps and any description are KEGG's general ones. This genome's genes are matched to them by orthology.
Only part of this genome's gene assignments is listed here.

Genes
JCM16775_2010: DNA-directed RNA polymerase subunit alpha [K03040; EC 2.7.7.6]
JCM16775_0482: DNA-directed RNA polymerase subunit beta [K03043; EC 2.7.7.6]
JCM16775_0483: DNA-directed RNA polymerase subunit beta' [K03046; EC 2.7.7.6]

Name of this pathway: RNA polymerase - Leptotrichia hofstadii
KEGG pathway lhf03020
Class: Genetic Information Processing > Transcription
